L-arginine biosynthesis I (via L-ornithine)

Organism: Fragaria vesca subsp. Vesca
Source: Fvesca_vescaCyc enzyme list, placed on PMN pathways by enzyme name (computationally predicted pathway/genome database)

Identifier: ARGSYN-PWY
Pathway class: L-arginine Biosynthesis
Sub-pathways: L-ornithine biosynthesis I
Linked pathways: L-glutamate -> L-glutamate Biosynthesis; L-aspartate -> L-aspartate biosynthesis
Evidence in the reference record: computational

Summary (from the reference record of this pathway):
In bacteria, fungi and plants, arginine is synthesized from ornithine. Ornithine can be formed either from the liner pathway (depicted here), or from the cyclic pathway (arginine biosynthesis II (acetyl cycle)). In the linear pathway, acetylornithine deacetylase (NAOD) is required for releasing ornithine from acetylornithine. NAOD activity has not been reported in plants. In the cyclic pathway, acetylornithine:N-acetylglutamate actyltransferase is required for releasing ornithine from acetylornithine. Arabidopsis homologs have been identified for catalyzing each of the steps in arginine biosynthesis. Yet, none has been demonstrated with enzyme activity experimentally.

Reactions in order:
1. 2 ATP + L-glutamine + hydrogen carbonate + H2O => L-glutamate + carbamoyl phosphate + 2 ADP + phosphate + 2 H+ (EC 6.3.5.5; CARBPSYN-RXN)
   enzyme: carbamoyl phosphate synthetase, encoded by FvH4_3g43670, FvH4_5g29030, FvH4_1g25660
[L-ornithine biosynthesis I]
2. acetyl-CoA + L-glutamate => N-acetyl-L-glutamate + coenzyme A + H+ (EC 2.3.1.1; N-ACETYLTRANSFER-RXN)
   enzyme: N-acetylglutamate synthase, encoded by FvH4_7g16532, FvH4_7g16533, FvH4_1g17420, FvH4_1g17820, FvH4_1g17830, FvH4_6g14300
3. N-acetyl-L-glutamate + ATP => N-acetylglutamyl-phosphate + ADP (EC 2.7.2.8; ACETYLGLUTKIN-RXN)
   enzyme: acetylglutamate kinase, encoded by FvH4_2g30500
4. H+ + N-acetylglutamyl-phosphate + NADPH => N-acetyl-L-glutamate 5-semialdehyde + NADP+ + phosphate (EC 1.2.1.38; N-ACETYLGLUTPREDUCT-RXN)
   enzyme: N-acetylglutamylphosphate reductase, encoded by FvH4_2g07021
5. L-glutamate + N-acetyl-L-glutamate 5-semialdehyde <=> N-acetyl-L-ornithine + 2-oxoglutarate (EC 2.6.1.11; ACETYLORNTRANSAM-RXN)
   enzyme: N-acetylornithine aminotransferase, encoded by FvH4_3g15500, FvH4_6g29020
6. N-acetyl-L-ornithine + H2O => L-ornithine + acetate (EC 3.5.1.16; ACETYLORNDEACET-RXN)
   enzyme: acetylornithine deacetylase, encoded by FvH4_5g21890
7. L-ornithine + carbamoyl phosphate <=> H+ + L-citrulline + phosphate (EC 2.1.3.3; ORNCARBAMTRANSFER-RXN)
   enzyme: ornithine carbamoyltransferase, encoded by FvH4_2g39540
   follows step 1
8. L-aspartate + L-citrulline + ATP => H+ + L-arginino-succinate + diphosphate + AMP (EC 6.3.4.5; ARGSUCCINSYN-RXN)
   enzyme: argininosuccinate synthase, encoded by FvH4_5g06920, FvH4_5g06980, FvH4_5g07910, FvH4_5g30030
9. L-arginino-succinate => L-arginine + fumarate (EC 4.3.2.1; ARGSUCCINLYA-RXN)
   enzyme: argininosuccinate lyase, encoded by FvH4_5g34710

Genes (20): FvH4_3g43670, FvH4_5g29030, FvH4_1g25660, FvH4_7g16532, FvH4_7g16533, FvH4_1g17420, FvH4_1g17820, FvH4_1g17830, FvH4_6g14300, FvH4_2g30500, FvH4_2g07021, FvH4_3g15500, FvH4_6g29020, FvH4_5g21890, FvH4_2g39540, FvH4_5g06920, FvH4_5g06980, FvH4_5g07910, FvH4_5g30030, FvH4_5g34710
